Pyruvate oxidation in Desulfotomaculum nigrificans CO-1-SRB

Genome GCF_000214435.1 (Clostridia); 7 of 10 orthologous groups present.

- AcoB, Pyruvate/2-oxoglutarate/acetoin dehydrogenase complex, dehydrogenase (E1) component, beta subunit (COG0022; EC 1.2.4.1): DESCA_RS04090 (WP_003545138.1, 323 aa)
  N(6)-[(R)-lipoyl]-L-lysyl-[protein] + pyruvate + H(+) = N(6)-[(R)-S(8)-acetyldihydrolipoyl]-L-lysyl-[protein] + CO2
- AceF, Pyruvate/2-oxoglutarate dehydrogenase complex, dihydrolipoamide acyltransferase (E2) component (COG0508; EC 2.3.1.12): DESCA_RS04110 (WP_013809844.1, 530 aa)
  N(6)-[(R)-dihydrolipoyl]-L-lysyl-[protein] + acetyl-CoA = N(6)-[(R)-S(8)-acetyldihydrolipoyl]-L-lysyl-[protein] + CoA
- PorA, Pyruvate:ferredoxin oxidoreductase or related 2-oxoacid:ferredoxin oxidoreductase, alpha subunit (COG0674; EC 1.2.7.1): DESCA_RS00225 (WP_003540805.1, 362 aa), DESCA_RS06895 (WP_013810114.1, 377 aa), DESCA_RS10735 (WP_013810538.1, 355 aa)
  2 oxidized [2Fe-2S]-[ferredoxin] + pyruvate + CoA = 2 reduced [2Fe-2S]-[ferredoxin] + acetyl-CoA + CO2 + H(+)
- PorB, Pyruvate:ferredoxin oxidoreductase or related 2-oxoacid:ferredoxin oxidoreductase, beta subunit (COG1013; EC 1.2.7.1): DESCA_RS00230 (WP_003540803.1, 257 aa), DESCA_RS06900 (WP_003541003.1, 271 aa), DESCA_RS10730 (WP_013810537.1, 249 aa)
  2 oxidized [2Fe-2S]-[ferredoxin] + pyruvate + CoA = 2 reduced [2Fe-2S]-[ferredoxin] + acetyl-CoA + CO2 + H(+)
- PorG, Pyruvate:ferredoxin oxidoreductase or related 2-oxoacid:ferredoxin oxidoreductase, gamma subunit (COG1014; EC 1.2.7.1): DESCA_RS00235 (WP_003540800.1, 187 aa), DESCA_RS06905 (WP_013810115.1, 188 aa), DESCA_RS10155 (WP_013810475.1, 200 aa), DESCA_RS10725 (WP_013810536.1, 181 aa), DESCA_RS13650 (WP_013810882.1, 191 aa)
  2 oxidized [2Fe-2S]-[ferredoxin] + pyruvate + CoA = 2 reduced [2Fe-2S]-[ferredoxin] + acetyl-CoA + CO2 + H(+)
- AcoA, TPP-dependent pyruvate or acetoin dehydrogenase subunit alpha (COG1071; EC 1.2.4.1): DESCA_RS04085 (WP_003545136.1, 319 aa)
  N(6)-[(R)-lipoyl]-L-lysyl-[protein] + pyruvate + H(+) = N(6)-[(R)-S(8)-acetyldihydrolipoyl]-L-lysyl-[protein] + CO2
- PorD, Pyruvate:ferredoxin oxidoreductase or related 2-oxoacid:ferredoxin oxidoreductase, delta subunit (COG1144; EC 1.2.7.1): DESCA_RS10740 (WP_003542506.1, 72 aa)
  2 oxidized [2Fe-2S]-[ferredoxin] + pyruvate + CoA = 2 reduced [2Fe-2S]-[ferredoxin] + acetyl-CoA + CO2 + H(+)
Not found in this genome: PflD (COG1882), AceE (COG2609), PDC1 (COG3961)
